1,4-dihydroxy-2-naphthoate biosynthesis in Capnocytophaga granulosa

Class: Quinol/quinone metabolism. Proteins placed by automatic annotation (unreviewed entries).

Sub-pathway: 1,4-dihydroxy-2-naphthoate from chorismate
Step 2 of 7: 2-succinyl-5-enolpyruvyl-6-hydroxy-3-cyclohexene-1-carboxylic-acid synthase (EC 2.2.1.9). Genes: menD (SAMN05444420_101174, A0A1H2QJG1)
  isochorismate + 2-oxoglutarate + H(+) = 5-enolpyruvoyl-6-hydroxy-2-succinyl-cyclohex-3-ene-1-carboxylate + CO2 [RHEA:25593]
Step 6 of 7: 1,4-dihydroxy-2-naphthoyl-CoA synthase (EC 4.1.3.36). Genes: menB (SAMN05444420_10131, A0A1H2Q456)
  2-succinylbenzoyl-CoA + H(+) = 1,4-dihydroxy-2-naphthoyl-CoA + H2O [RHEA:26562]
